Hydrogen sulfide biosynthesis in Mycolicibacterium rhodesiae NBB3

Class: Sulfur metabolism. Proteins placed by automatic annotation (unreviewed entries).

Sub-pathway: sulfite from sulfate
Step 1 of 3: sulfate adenylyltransferase (EC 2.7.7.4). Genes: cysD (MycrhN_3777, G8RVP7)
  sulfate + ATP + H(+) = adenosine 5'-phosphosulfate + diphosphate [RHEA:18133]
Step 1 of 3: sulfate adenylyltransferase (EC 2.7.7.4); adenylyl-sulfate kinase (EC 2.7.1.25). Genes: cysC (MycrhN_1408, G8RGR0), cysC (MycrhN_3778, G8RVP8)
  sulfate + ATP + H(+) = adenosine 5'-phosphosulfate + diphosphate [RHEA:18133]
  adenosine 5'-phosphosulfate + ATP = 3'-phosphoadenylyl sulfate + ADP + H(+) [RHEA:24152]
